Glutathione biosynthesis in Ruegeria intermedia

Class: Sulfur metabolism. Proteins placed by automatic annotation (unreviewed entries).

Sub-pathway: glutathione from L-cysteine and L-glutamate
Step 2 of 2: glutathione synthase (EC 6.3.2.3). Genes: gshB (SAMN05444279_1341, A0A1M5B7R4)
  gamma-L-glutamyl-L-cysteine + glycine + ATP = glutathione + ADP + phosphate + H(+) [RHEA:13557]
